# Valine, leucine and isoleucine biosynthesis - Clupea harengus (Atlantic herring)
KEGG pathway char00290
Organism: Clupea harengus (Atlantic herring) (Eukaryotes > Animals > Fishes > other Teleostei)
Genes are placed on KEGG's reference pathway by orthology. The organism may not use every step.
Class: Metabolism > Amino acid metabolism

[Reactions]
3-Methyl-2-oxobutanoic acid => L-Valine. L-Valine + 2-Oxoglutarate <=> 3-Methyl-2-oxobutanoic acid + L-Glutamate (R01214, EC 2.6.1.42). Catalysed by branched-chain amino acid aminotransferase: bcat1 (105897508), bcat2 (105897681).
(S)-3-Methyl-2-oxopentanoic acid => L-Isoleucine. L-Isoleucine + 2-Oxoglutarate <=> (S)-3-Methyl-2-oxopentanoic acid + L-Glutamate (R02199, EC 2.6.1.42). Catalysed by branched-chain amino acid aminotransferase: bcat1, bcat2.
L-Threonine => 2-Oxobutanoate. L-Threonine <=> 2-Oxobutanoate + Ammonia (R00996, EC 4.3.1.19). Catalysed by threonine dehydratase: 105892719; L-serine/L-threonine ammonia-lyase: 105904315, sdsl (122130696).
L-Leucine <=> 4-Methyl-2-oxopentanoate. L-Leucine + 2-Oxoglutarate <=> 4-Methyl-2-oxopentanoate + L-Glutamate (R01090, EC 2.6.1.42). Catalysed by branched-chain amino acid aminotransferase: bcat1, bcat2.
